Protoporphyrin-IX biosynthesis in Leptospira idonii

Class: Porphyrin-containing compound metabolism. Proteins placed by automatic annotation (unreviewed entries).

Sub-pathway: 5-aminolevulinate from L-glutamyl-tRNA(Glu)
Step 2 of 2: glutamate-1-semialdehyde 2,1-aminomutase (EC 5.4.3.8). Genes: hemL (EHS15_02895, A0A4V3JYF1)
  (S)-4-amino-5-oxopentanoate = 5-aminolevulinate [RHEA:14265]

Sub-pathway: coproporphyrinogen-III from 5-aminolevulinate
Step 1 of 4: porphobilinogen synthase (EC 4.2.1.24). Genes: hemB (EHS15_02890, A0A4R9M3U9)
  2 5-aminolevulinate = porphobilinogen + 2 H2O + H(+) [RHEA:24064]

Sub-pathway: protoporphyrinogen-IX from coproporphyrinogen-III (AdoMet route)
Step 1 of 1: coproporphyrinogen dehydrogenase (EC 1.3.98.3). Genes: hemN (EHS15_02905, A0A4R9M7F8)
  coproporphyrinogen III + 2 S-adenosyl-L-methionine = protoporphyrinogen IX + 2 5'-deoxyadenosine + 2 L-methionine + 2 CO2 [RHEA:15425]
